One subsystem of EMBL GEMs Mycetocola miduiensis CGMCC 1 11101, a genome-scale metabolic model of Mycetocola miduiensis CGMCC 1 11101: 4 reactions and 1 gene.
The model file names no subsystems; reactions are grouped by the subsystem or pathway that their identifiers have in BiGG, VMH, KEGG or MetaCyc, so a group may be only a fragment of its pathway.

1. Acetyl CoA C acyltransferase  decanoyl CoA, EC 2.3.1.16
   Acetyl-CoA + Decanoyl CoA <=> 3-Oxododecanoyl-CoA + CoA  (cytosol)

2. Acetyl CoA C acyltransferase  dodecanoyl CoA
   Acetyl-CoA + Dodecanoyl CoA n C120CoA <=> 3-Oxotetradecanoyl-CoA + CoA  (cytosol)

3. Acyl CoA dehydrogenase  decanoyl CoA, EC 1.1.1, 1.3.99.3
   NAD+ + Decanoyl CoA <=> Trans-Dec-2-enoyl-CoA + H+ + NADH  (cytosol)
   Genes: WP_090710892.1

4. Acyl CoA dehydrogenase  dodecanoyl CoA
   NAD+ + Dodecanoyl CoA n C120CoA <=> H+ + NADH + Trans Dodec 2 enoyl CoA  (cytosol)
   Genes: WP_090710892.1

Subsystem: Lipids